Organism: Halorubrum vacuolatum. Proteins placed by automatic annotation (unreviewed entries).

Sub-pathway: L-tryptophan from chorismate
Step 1 of 5: anthranilate synthase (EC 4.1.3.27). Genes: trpE (SAMN06264855_101256, A0A238UR32), SAMN06264855_101389 (A0A238UVA5)
  chorismate + L-glutamine = anthranilate + pyruvate + L-glutamate + H(+) [RHEA:21732]
Step 2 of 5: anthranilate phosphoribosyltransferase (EC 2.4.2.18). Genes: trpD (SAMN06264855_101254, A0A238UQR6)
  N-(5-phospho-beta-D-ribosyl)anthranilate + diphosphate = 5-phospho-alpha-D-ribose 1-diphosphate + anthranilate [RHEA:11768]
Step 3 of 5: phosphoribosylanthranilate isomerase (EC 5.3.1.24). Genes: trpF (SAMN06264855_101255, A0A238UQG2)
  N-(5-phospho-beta-D-ribosyl)anthranilate = 1-(2-carboxyphenylamino)-1-deoxy-D-ribulose 5-phosphate [RHEA:21540]
Step 4 of 5: indole-3-glycerol-phosphate synthase (EC 4.1.1.48). Genes: trpC (SAMN06264855_10565, A0A238W323)
  1-(2-carboxyphenylamino)-1-deoxy-D-ribulose 5-phosphate + H(+) = (1S,2R)-1-C-(indol-3-yl)glycerol 3-phosphate + CO2 + H2O [RHEA:23476]
Step 5 of 5: tryptophan synthase (EC 4.2.1.20). Genes: trpB (SAMN06264855_10564, A0A238W2H3), trpA (SAMN06264855_10563, A0A238W2K3)
  (1S,2R)-1-C-(indol-3-yl)glycerol 3-phosphate + L-serine = D-glyceraldehyde 3-phosphate + L-tryptophan + H2O [RHEA:10532]

Not placed at a step:
Member: isochorismate synthase (EC 5.4.4.2). Genes: SAMN06264855_102215 (A0A238VBS0)
  chorismate = isochorismate [RHEA:18985]

Pathway: L-tryptophan biosynthesis (amino-acid biosynthesis) in Halorubrum vacuolatum.
